Vesicle trafficking > post-Golgi trafficking > target membrane fusion > membrane fusion complexes > Qa-type SNARE components > SYP2-group component
Trifolium pratense, MapMan bin assignment (PLAZA 5.0)

Identifier: 22.3.5.1.1.2
Parent bin: Vesicle trafficking > post-Golgi trafficking > target membrane fusion > membrane fusion complexes > Qa-type SNARE components

Genes assigned to this bin (3):
- TPR.G31660
- TPR.G3337
- TPR.G8084
